Organism: Elaeis guineensis
Source: MapMan bin assignment (PLAZA 5.0)

Proteome (101):
p5.00_sc00001_p0140, p5.00_sc00002_p0470, p5.00_sc00003_p0076, p5.00_sc00003_p0147, p5.00_sc00003_p0300, p5.00_sc00003_p0301, p5.00_sc00004_p0091, p5.00_sc00004_p0234, p5.00_sc00004_p0276, p5.00_sc00007_p0026, p5.00_sc00007_p0199, p5.00_sc00010_p0023, p5.00_sc00010_p0055, p5.00_sc00010_p0058, p5.00_sc00010_p0146, p5.00_sc00011_p0005, p5.00_sc00012_p0064, p5.00_sc00012_p0072, p5.00_sc00012_p0156, p5.00_sc00013_p0001, p5.00_sc00013_p0002, p5.00_sc00015_p0033, p5.00_sc00022_p0048, p5.00_sc00024_p0002, p5.00_sc00025_p0005,
p5.00_sc00025_p0183, p5.00_sc00028_p0006, p5.00_sc00031_p0013, p5.00_sc00031_p0017, p5.00_sc00033_p0009, p5.00_sc00033_p0077, p5.00_sc00033_p0194, p5.00_sc00033_p0195, p5.00_sc00035_p0037, p5.00_sc00035_p0138, p5.00_sc00036_p0042, p5.00_sc00036_p0088, p5.00_sc00036_p0174, p5.00_sc00037_p0071, p5.00_sc00038_p0182, p5.00_sc00042_p0126, p5.00_sc00043_p0071, p5.00_sc00047_p0034, p5.00_sc00049_p0030, p5.00_sc00049_p0117, p5.00_sc00054_p0060, p5.00_sc00054_p0108, p5.00_sc00059_p0038, p5.00_sc00062_p0049, p5.00_sc00062_p0051,
p5.00_sc00063_p0022, p5.00_sc00064_p0051, p5.00_sc00069_p0119, p5.00_sc00070_p0108, p5.00_sc00071_p0111, p5.00_sc00072_p0107, p5.00_sc00074_p0053, p5.00_sc00080_p0045, p5.00_sc00081_p0005, p5.00_sc00082_p0052, p5.00_sc00090_p0014, p5.00_sc00099_p0086, p5.00_sc00121_p0065, p5.00_sc00127_p0023, p5.00_sc00128_p0008, p5.00_sc00130_p0010, p5.00_sc00133_p0033, p5.00_sc00135_p0005, p5.00_sc00136_p0056, p5.00_sc00141_p0006, p5.00_sc00155_p0025, p5.00_sc00167_p0017, p5.00_sc00182_p0066, p5.00_sc00182_p0074, p5.00_sc00217_p0005,
p5.00_sc00218_p0005, p5.00_sc00227_p0012, p5.00_sc00228_p0024, p5.00_sc00238_p0012, p5.00_sc00238_p0013, p5.00_sc00246_p0011, p5.00_sc00246_p0019, p5.00_sc00270_p0012, p5.00_sc00271_p0033, p5.00_sc00296_p0002, p5.00_sc00303_p0003, p5.00_sc00310_p0023, p5.00_sc00335_p0015, p5.00_sc00360_p0007, p5.00_sc00365_p0006, p5.00_sc00369_p0001, p5.00_sc00403_p0001, p5.00_sc00507_p0003, p5.00_sc00586_p0001, p5.00_sc00606_p0002, p5.00_sc00632_p0006, p5.00_sc01190_p0001, p5.00_sc01416_p0001, p5.00_sc01695_p0001, p5.00_sc10702_p0001,
p5.00_sc19008_p0001

Processome (28):
p5.00_sc00003_p0393, p5.00_sc00423_p0011, p5.00_sc00006_p0019, p5.00_sc00027_p0154, p5.00_sc00229_p0016, p5.00_sc00456_p0002, p5.00_sc00128_p0064, p5.00_sc00262_p0014, p5.00_sc00334_p0015, p5.00_sc00060_p0125, p5.00_sc00043_p0008, p5.00_sc00073_p0033, p5.00_sc00038_p0052, p5.00_sc00184_p0009, p5.00_sc01024_p0001, p5.00_sc00023_p0115, p5.00_sc00043_p0060, p5.00_sc00025_p0187, p5.00_sc00013_p0204, p5.00_sc00123_p0056, p5.00_sc00094_p0010, p5.00_sc00068_p0098, p5.00_sc00064_p0100, p5.00_sc00094_p0042, p5.00_sc00014_p0112,
p5.00_sc21577_p0001, p5.00_sc00074_p0048, p5.00_sc00073_p0065

MapMan bin: Protein biosynthesis > ribosome biogenesis > small ribosomal subunit (SSU)
Identifier: 17.1.3
Parent bin: Protein biosynthesis > ribosome biogenesis
Child terms with annotated genes: Protein biosynthesis > ribosome biogenesis > small ribosomal subunit (SSU) > SSU proteome (101); Protein biosynthesis > ribosome biogenesis > small ribosomal subunit (SSU) > SSU processome (28)
